Protein export - Pontivivens nitratireducens
KEGG pathway mon03060
Organism: Pontivivens nitratireducens (Prokaryotes > Bacteria > Alphaproteobacteria > Pontivivens)
Derived from the reference map by orthology, which does not show that the pathway is active here.
Class: Genetic Information Processing > Folding, sorting and degradation

[Genes]
secY (G8E03_04815): preprotein translocase subunit SecY [K03076]
secE (G8E03_04640): preprotein translocase subunit SecE [K03073]
secG (G8E03_11355): preprotein translocase subunit SecG [K03075]
secD (G8E03_09585): protein translocase subunit SecD [K03072]
secF (G8E03_09590): protein translocase subunit SecF [K03074]
yajC (G8E03_09580): preprotein translocase subunit YajC [K03210]
yidC (G8E03_05295): membrane protein insertase YidC [K03217]
secA (G8E03_00325): preprotein translocase subunit SecA [K03070; EC 7.4.2.8]
G8E03_15360: translocase [K03070; EC 7.4.2.8]
secB (G8E03_02945): protein-export chaperone SecB [K03071]
ffh (G8E03_05415): signal recognition particle protein [K03106; EC 3.6.5.4]
ftsY (G8E03_05695): signal recognition particle-docking protein FtsY [K03110]
tatA (G8E03_09515): twin-arginine translocase TatA/TatE family subunit [K03116]
tatB (G8E03_09520): twin-arginine translocase subunit TatB [K03117]
tatC (G8E03_09525): twin-arginine translocase subunit TatC [K03118]
lepB (G8E03_13690): signal peptidase I [K03100; EC 3.4.21.89]
G8E03_02855: signal peptidase II [K03101; EC 3.4.23.36]
lspA (G8E03_16565): signal peptidase II [K03101; EC 3.4.23.36]
lspA (G8E03_16655): signal peptidase II [K03101; EC 3.4.23.36]
